Phenylalanine, tyrosine and tryptophan biosynthesis - Allomeiothermus silvanus
KEGG pathway msv00400
Organism: Allomeiothermus silvanus (Prokaryotes > Bacteria > Deinococcota > Allomeiothermus)
Derived from the reference map by orthology, which does not show that the pathway is active here.
Class: Metabolism > Amino acid metabolism

[Tryptophan biosynthesis, chorismate => tryptophan (module M00023, complete in this genome)]
1) Chorismate => Anthranilate. Chorismate + Ammonia <=> Anthranilate + Pyruvate + H2O (R00985, EC 4.1.3.27). Catalysed by anthranilate synthase component I: Mesil_0342; anthranilate synthase component II: Mesil_0341. Alternatively: Chorismate + L-Glutamine <=> Anthranilate + Pyruvate + L-Glutamate (R00986, EC 4.1.3.27). Catalysed by anthranilate synthase component I: Mesil_0342; anthranilate synthase component II: Mesil_0341.
2) Anthranilate <=> N-(5-Phospho-D-ribosyl)anthranilate. N-(5-Phospho-D-ribosyl)anthranilate + Diphosphate <=> Anthranilate + 5-Phospho-alpha-D-ribose 1-diphosphate (R01073, EC 2.4.2.18). Catalysed by anthranilate phosphoribosyltransferase: Mesil_0337.
3) N-(5-Phospho-D-ribosyl)anthranilate <=> 1-(2-Carboxyphenylamino)-1-deoxy-D-ribulose 5-phosphate (R03509, EC 5.3.1.24). Catalysed by phosphoribosylanthranilate isomerase: Mesil_1240.
4) 1-(2-Carboxyphenylamino)-1-deoxy-D-ribulose 5-phosphate <=> Indoleglycerol phosphate. 1-(2-Carboxyphenylamino)-1-deoxy-D-ribulose 5-phosphate <=> Indoleglycerol phosphate + CO2 + H2O (R03508, EC 4.1.1.48). Catalysed by indole-3-glycerol phosphate synthase: Mesil_2155.
5) Indoleglycerol phosphate <=> L-Tryptophan. L-Serine + Indoleglycerol phosphate <=> L-Tryptophan + D-Glyceraldehyde 3-phosphate + H2O (R02722, EC 4.2.1.20). Catalysed by tryptophan synthase alpha chain: Mesil_1839; tryptophan synthase beta chain: Mesil_1838.

[Shikimate pathway, phosphoenolpyruvate + erythrose-4P => chorismate (module M00022, partly present)]
1) Phosphoenolpyruvate + D-Erythrose 4-phosphate => 2-Dehydro-3-deoxy-D-arabino-heptonate 7-phosphate. Phosphoenolpyruvate + D-Erythrose 4-phosphate + H2O <=> 2-Dehydro-3-deoxy-D-arabino-heptonate 7-phosphate + Orthophosphate (R01826, EC 2.5.1.54). Catalysed by 3-deoxy-7-phosphoheptulonate synthase / chorismate mutase: Mesil_1269.
2) 2-Dehydro-3-deoxy-D-arabino-heptonate 7-phosphate => 3-Dehydroquinate. 2-Dehydro-3-deoxy-D-arabino-heptonate 7-phosphate <=> 3-Dehydroquinate + Orthophosphate (R03083, EC 4.2.3.4). Catalysed by 3-dehydroquinate synthase: Mesil_1329.
3) 3-Dehydroquinate <=> 3-Dehydroshikimate. 3-Dehydroquinate <=> 3-Dehydroshikimate + H2O (R03084, EC 4.2.1.10). Catalysed by 3-dehydroquinate dehydratase II: Mesil_2471.
4) 3-Dehydroshikimate <=> Shikimate. Reaction R02413. No gene is listed for this step.
5) Shikimate => Shikimate 3-phosphate. ATP + Shikimate <=> ADP + Shikimate 3-phosphate (R02412, EC 2.7.1.71). Catalysed by shikimate kinase: Mesil_1330.
6) Shikimate 3-phosphate <=> 5-O-(1-Carboxyvinyl)-3-phosphoshikimate. Phosphoenolpyruvate + Shikimate 3-phosphate <=> Orthophosphate + 5-O-(1-Carboxyvinyl)-3-phosphoshikimate (R03460, EC 2.5.1.19). Catalysed by 3-phosphoshikimate 1-carboxyvinyltransferase: Mesil_0125.
7) 5-O-(1-Carboxyvinyl)-3-phosphoshikimate => Chorismate. 5-O-(1-Carboxyvinyl)-3-phosphoshikimate <=> Chorismate + Orthophosphate (R01714, EC 4.2.3.5). Catalysed by chorismate synthase: Mesil_1331, Mesil_1826.

[Phenylalanine biosynthesis, chorismate => phenylpyruvate => phenylalanine (module M00024, partly present)]
1) Chorismate <=> Prephenate (R01715, EC 5.4.99.5). Catalysed by chorismate mutase: Mesil_1822; 3-deoxy-7-phosphoheptulonate synthase / chorismate mutase: Mesil_1269.
2) Prephenate => Phenylpyruvate. Prephenate <=> Phenylpyruvate + H2O + CO2 (R01373, EC 4.2.1.51). Catalysed by prephenate dehydratase: Mesil_2091.
3) Phenylpyruvate <=> L-Phenylalanine. L-Phenylalanine + 2-Oxoglutarate <=> Phenylpyruvate + L-Glutamate (R00694, EC 2.6.1.1, 2.6.1.9). Catalysed by aspartate aminotransferase: Mesil_3018; histidinol-phosphate aminotransferase: Mesil_2619, Mesil_3402.

[Tyrosine biosynthesis, chorismate => HPP => tyrosine (module M00025, partly present)]
1) Chorismate <=> Prephenate. Reaction R01715 (Mesil_1822, Mesil_1269), as in step 1 of module M00024.
2) Prephenate <=> 3-(4-Hydroxyphenyl)pyruvate. Prephenate + NAD+ <=> 3-(4-Hydroxyphenyl)pyruvate + CO2 + NADH + H+ (R01728, EC 1.3.1.12). Catalysed by prephenate dehydrogenase: Mesil_1613.
3) 3-(4-Hydroxyphenyl)pyruvate <=> L-Tyrosine. L-Tyrosine + 2-Oxoglutarate <=> 3-(4-Hydroxyphenyl)pyruvate + L-Glutamate (R00734, EC 2.6.1.1, 2.6.1.9). Catalysed by aspartate aminotransferase: Mesil_3018; histidinol-phosphate aminotransferase: Mesil_2619, Mesil_3402.

[Further reactions]
* L-Arogenate => L-Phenylalanine. L-Arogenate <=> L-Phenylalanine + H2O + CO2 (R00691, EC 4.2.1.51). Catalysed by prephenate dehydratase: Mesil_2091.
* Indoleglycerol phosphate <=> Indole. Indoleglycerol phosphate <=> Indole + D-Glyceraldehyde 3-phosphate (R02340, EC 4.2.1.20). Catalysed by tryptophan synthase alpha chain: Mesil_1839; tryptophan synthase beta chain: Mesil_1838.
* Indole => L-Tryptophan. L-Serine + Indole <=> L-Tryptophan + H2O (R00674, EC 4.2.1.20). Catalysed by tryptophan synthase alpha chain: Mesil_1839; tryptophan synthase beta chain: Mesil_1838.

[Compounds on the reference map, across all species]
Phosphoenolpyruvate; L-Tryptophan; L-Phenylalanine; L-Tyrosine; Anthranilate; 5-Phospho-alpha-D-ribose 1-diphosphate; Phenylpyruvate; 3,4-Dihydroxybenzoate; Chorismate; Prephenate; D-Erythrose 4-phosphate; Quinate; D-Fructose 1,6-bisphosphate; L-Aspartate 4-semialdehyde; Indole; Shikimate; 3-Hydroxybenzoate; L-Arogenate; 3-Dehydroquinate; D-Fructose 1-phosphate; 3-(4-Hydroxyphenyl)pyruvate; 5-O-(1-Carboxyvinyl)-3-phosphoshikimate; 1-(2-Carboxyphenylamino)-1-deoxy-D-ribulose 5-phosphate; 3-Dehydroshikimate; Shikimate 3-phosphate; Indoleglycerol phosphate; N-(5-Phospho-D-ribosyl)anthranilate; 2-Dehydro-3-deoxy-D-arabino-heptonate 7-phosphate; 6-Deoxy-5-ketofructose 1-phosphate; 2-Amino-3,7-dideoxy-D-threo-hept-6-ulosonic acid; L-Homophenylalanine; 2-Oxo-4-phenylbutyric acid; 2-Benzylmalic acid; 3-Benzylmalic acid; (4R,5R)-4,5-Dihydroxycyclohexa-1(6),2-diene-1-carboxylate

[Modules complete in this genome]
* Tryptophan biosynthesis, chorismate => tryptophan (M00023)

[Related pathways]
* Glycolysis / Gluconeogenesis; Pentose phosphate pathway; Ubiquinone and other terpenoid-quinone biosynthesis; Tyrosine metabolism; Phenylalanine metabolism; Benzoate degradation; Tryptophan metabolism; Carbon fixation by Calvin cycle; Folate biosynthesis
